Propanoyl-CoA degradation in Rhizobium vallis

Class: Metabolic intermediate metabolism. Proteins placed by automatic annotation (unreviewed entries).

Sub-pathway: succinyl-CoA from propanoyl-CoA
Step 1 of 3: propionyl-CoA carboxylase (EC 6.4.1.3). Genes: EFQ99_12155 (A0A3S0QVX4)
  propanoyl-CoA + hydrogencarbonate + ATP = (S)-methylmalonyl-CoA + ADP + phosphate + H(+) [RHEA:23720]
